Organism: Glycine max
Source: MapMan bin assignment (MapMan store resource 533)

Genes assigned to this bin (1):
- LOC100809610 (protein NRT1/ PTR FAMILY 3.1)

MapMan bin: Phytohormone action > gibberellin > transport > multi-functional transporter (NPF3.1)
Identifier: 11.6.4.1
Parent bin: Phytohormone action > gibberellin > transport
